Transport, Outer Membrane Porin in Alloprevotella sp. oral taxon 473
Subsystem of Prevotella sp oral taxon 473 str F0040 (ModelSEED/AGORA2_models), a genome-scale metabolic model of Alloprevotella sp. oral taxon 473. It holds 33 reactions.
The model file names no subsystems; reactions are grouped by the subsystem or pathway that their identifiers have in BiGG, VMH, KEGG or MetaCyc, so a group may be only a fragment of its pathway.

1. acetate diffusion extracellular to periplasm (ACtex)
   Acetate [extracellular] <-> Acetate [periplasm]

2. calcium(2+) diffusion extracellular to periplasm (CA2tex), EC 3.6.3.8
   calcium(2+) [extracellular] <-> calcium(2+) [periplasm]

3. Cadmium diffusion extracellular to periplasm (CD2tex)
   Cadmium [extracellular] <-> Cadmium [periplasm]

4. Chloride diffusion extracellular to periplasm (CLtex)
   Chloride [extracellular] <-> Chloride [periplasm]

5. carbon dioxide diffusion extracellular to periplasm (CO2tex)
   CO2 [extracellular] <-> CO2 [periplasm]

6. Co2+ diffusion extracellular to periplasm (COBALT2tex)
   Co2+ [extracellular] <-> Co2+ [periplasm]

7. Cu2+ diffusion extracellular to periplasm (CU2tex)
   Cu2+ [extracellular] <-> Cu2+ [periplasm]

8. Cytidine diffusion extracellular to periplasm (CYTDtex)
   Cytidine [extracellular] <-> Cytidine [periplasm]

9. Deoxyguanosine diffusion extracellular to periplasm (DGSNtex)
   Deoxyguanosine [extracellular] <-> Deoxyguanosine [periplasm]

10. Fe2+ diffusion extracellular to periplasm (FE2tex)
   Fe2+ [extracellular] <-> Fe2+ [periplasm]

11. Fe3+ diffusion extracellular to periplasm (FE3tex)
   Fe3+ [extracellular] <-> Fe3+ [periplasm]

12. Formate diffusion extracellular to periplasm (FORtex)
   Formate [extracellular] <-> Formate [periplasm]

13. D-Fructose diffusion extracellular to periplasm (FRUtex)
   D-Fructose [extracellular] <-> D-Fructose [periplasm]

14. Fumarate diffusion extracellular to periplasm (FUMtex)
   Fumarate [extracellular] <-> Fumarate [periplasm]

15. D-Galactose diffusion extracellular to periplasm (GALtex)
   D-Galactose [extracellular] <-> D-Galactose [periplasm]

16. Guanosine diffusion extracellular to periplasm (GSNtex)
   Guanosine [extracellular] <-> Guanosine [periplasm]

17. Oxidized glutathione diffusion extracellular to periplasm (GTHOXtex)
   Oxidized glutathione [extracellular] <-> Oxidized glutathione [periplasm]

18. Water diffusion extracellular to periplasm (H2Otex)
   H2O [extracellular] <-> H2O [periplasm]

19. Hydrogen sulfide diffusion extracellular to periplasm (H2Stex)
   Hydrogen sulfide [extracellular] <-> Hydrogen sulfide [periplasm]

20. Hg2+ diffusion extracellular to periplasm (HG2tex)
   Hg2+ [extracellular] <-> Hg2+ [periplasm]

21. proton diffusion extracellular to periplasm (Htex)
   H+ [extracellular] <-> H+ [periplasm]

22. potassium diffusion extracellular to periplasm (Ktex)
   potassium [extracellular] <-> potassium [periplasm]

23. magnesium diffusion extracellular to periplasm (MG2tex)
   magnesium [extracellular] <-> magnesium [periplasm]

24. Nicotinate diffusion extracellular to periplasm (NACtex)
   Nicotinate [extracellular] <-> Nicotinate [periplasm]

25. Ammonium diffusion extracellular to periplasm (NH4tex)
   Ammonium [extracellular] <-> Ammonium [periplasm]

26. O2 diffusion extracellular to periplasm (O2tex)
   O2 [extracellular] <-> O2 [periplasm]

27. hydrogenphosphate diffusion extracellular to periplasm (PItex)
   phosphate [extracellular] <-> phosphate [periplasm]

28. Putrescine diffusion extracellular to periplasm (PTRCtex)
   Putrescine [extracellular] <-> Putrescine [periplasm]

29. sulfate diffusion extracellular to periplasm (SO4tex)
   sulfate [extracellular] <-> sulfate [periplasm]

30. Spermidine diffusion extracellular to periplasm (SPMDtex)
   Spermidine [extracellular] <-> Spermidine [periplasm]

31. Succinate diffusion extracellular to periplasm (SUCCtex)
   Succinate [extracellular] <-> Succinate [periplasm]

32. Thiamin diffusion extracellular to periplasm (THMtex)
   Thiamin [extracellular] <-> Thiamin [periplasm]

33. uracil diffusion extracellular to periplasm (URAtex)
   uracil [extracellular] <-> uracil [periplasm]